Steroid degradation - Rhodococcus aetherivorans
KEGG pathway rav00984
Organism: Rhodococcus aetherivorans (Prokaryotes > Bacteria > Actinomycetota > Rhodococcus)
Projected from a reference pathway through KEGG orthologs, so not all of it need apply to this organism.
Class: Metabolism > Xenobiotics biodegradation and metabolism

Reactions
  Cholesterol => Cholest-4-en-3-one. Cholesterol + Oxygen <=> Cholest-4-en-3-one + Hydrogen peroxide (R01459, EC 1.1.3.6). Catalysed by cholesterol oxidase: AAT18_02995, AAT18_17905.
  Cholest-4-en-3-one => Delta4-Dafachronic acid. Cholest-4-en-3-one + 6 Reduced ferredoxin + 6 H+ + 3 Oxygen <=> Delta4-Dafachronic acid + 6 Oxidized ferredoxin + 4 H2O (R11357, EC 1.14.15.29). Catalysed by cholest-4-en-3-one 26-monooxygenase: AAT18_04130, AAT18_05705.
  Androstenedione => Androsta-1,4-diene-3,17-dione. Androstenedione + Acceptor <=> Androsta-1,4-diene-3,17-dione + Reduced acceptor (R09884, EC 1.3.99.4). Catalysed by 3-oxosteroid 1-dehydrogenase: AAT18_03885, AAT18_04135, AAT18_20780, AAT18_24755.
  Androsta-1,4-diene-3,17-dione => 9alpha-Hydroxyandrosta-1,4-diene-3,17-dione. Androsta-1,4-diene-3,17-dione + 2 Reduced ferredoxin + 2 H+ + Oxygen <=> 9alpha-Hydroxyandrosta-1,4-diene-3,17-dione + 2 Oxidized ferredoxin + H2O (R09860, EC 1.14.15.30). Catalysed by 3-ketosteroid 9alpha-monooxygenase subunit A: AAT18_03960, AAT18_21250, AAT18_21975; 3-ketosteroid 9alpha-monooxygenase subunit B: AAT18_18675.
  3-Hydroxy-9,10-secoandrosta-1,3,5(10)-triene-9,17-dione => 3,4-Dihydroxy-9,10-secoandrosta-1,3,5(10)-triene-9,17-dione. 3-Hydroxy-9,10-secoandrosta-1,3,5(10)-triene-9,17-dione + Reduced FMN + Oxygen <=> 3,4-Dihydroxy-9,10-secoandrosta-1,3,5(10)-triene-9,17-dione + FMN + H2O (R09819, EC 1.14.14.12). Catalysed by 3-hydroxy-9,10-secoandrosta-1,3,5(10)-triene-9,17-dione monooxygenase: AAT18_03965, AAT18_22065; 3-hydroxy-9,10-secoandrosta-1,3,5(10)-triene-9,17-dione monooxygenase reductase component: AAT18_03980, AAT18_05590, AAT18_09080, AAT18_20790, AAT18_22090.
  3,4-Dihydroxy-9,10-secoandrosta-1,3,5(10)-triene-9,17-dione => 3-Hydroxy-5,9,17-trioxo-4,5:9,10-disecoandrosta-1(10),2-dien-4-oate. 3,4-Dihydroxy-9,10-secoandrosta-1,3,5(10)-triene-9,17-dione + Oxygen <=> 3-Hydroxy-5,9,17-trioxo-4,5:9,10-disecoandrosta-1(10),2-dien-4-oate (R04597, EC 1.13.11.25). Catalysed by 3,4-dihydroxy-9,10-secoandrosta-1,3,5(10)-triene-9,17-dione 4,5-dioxygenase: AAT18_03975, AAT18_22060.
  3-Hydroxy-5,9,17-trioxo-4,5:9,10-disecoandrosta-1(10),2-dien-4-oate => 3-[(3aS,4S,7aS)-7a-Methyl-1,5-dioxo-octahydro-1H-inden-4-yl]propanoate. 3-Hydroxy-5,9,17-trioxo-4,5:9,10-disecoandrosta-1(10),2-dien-4-oate + H2O <=> 3-[(3aS,4S,7aS)-7a-Methyl-1,5-dioxo-octahydro-1H-inden-4-yl]propanoate + (2Z,4Z)-2-Hydroxyhexa-2,4-dienoate (R09883, EC 3.7.1.17). Catalysed by 4,5:9,10-diseco-3-hydroxy-5,9,17-trioxoandrosta-1(10),2-diene-4-oate hydrolase: AAT18_03970, AAT18_26195.
  3-[(3aS,4S,7aS)-7a-Methyl-1,5-dioxo-octahydro-1H-inden-4-yl]propanoate => 3-[(3aS,4S,7aS)-7a-Methyl-1,5-dioxo-octahydro-1H-inden-4-yl]propanoyl-CoA. ATP + 3-[(3aS,4S,7aS)-7a-Methyl-1,5-dioxo-octahydro-1H-inden-4-yl]propanoate + CoA <=> AMP + Diphosphate + 3-[(3aS,4S,7aS)-7a-Methyl-1,5-dioxo-octahydro-1H-inden-4-yl]propanoyl-CoA (R10769, EC 6.2.1.41). Catalysed by HIP---CoA ligase: AAT18_04025.
  3-[(3aS,4S,7aS)-7a-Methyl-1,5-dioxo-octahydro-1H-inden-4-yl]propanoyl-CoA <=> 3-[(3aS,4S,5R,7aS)-5-Hydroxy-7a-methyl-1-oxooctahydro-1H-inden-4-yl]propanoyl-CoA (R13475, EC 1.1.-.-). Catalysed by hydroxylacyl dehydrogenase: AAT18_04035.
  3-[(3aS,4S,5R,7aS)-5-Hydroxy-7a-methyl-1-oxooctahydro-1H-inden-4-yl]propanoyl-CoA => (2E)-3-[(3aS,4S,5R,7aS)-5-Hydroxy-7a-methyl-1-oxooctahydro-1H-inden-4-yl]prop-2-enoyl-CoA. 3-[(3aS,4S,5R,7aS)-5-Hydroxy-7a-methyl-1-oxooctahydro-1H-inden-4-yl]propanoyl-CoA + Acceptor <=> (2E)-3-[(3aS,4S,5R,7aS)-5-Hydroxy-7a-methyl-1-oxooctahydro-1H-inden-4-yl]prop-2-enoyl-CoA + Reduced acceptor (R13476, EC 1.3.99.-). Catalysed by 5OH-HIP-CoA dehydrogenase: AAT18_04005; 5OH-HIP-CoA dehydrogenase: AAT18_04030.
  (2E)-3-[(3aS,4S,5R,7aS)-5-Hydroxy-7a-methyl-1-oxooctahydro-1H-inden-4-yl]prop-2-enoyl-CoA => 3-[(3aS,4S,5R,7aS)-5-Hydroxy-7a-methyl-1-oxooctahydro-1H-inden-4-yl]-3-hydroxypropanoyl-CoA. (2E)-3-[(3aS,4S,5R,7aS)-5-Hydroxy-7a-methyl-1-oxooctahydro-1H-inden-4-yl]prop-2-enoyl-CoA + H2O <=> 3-[(3aS,4S,5R,7aS)-5-Hydroxy-7a-methyl-1-oxooctahydro-1H-inden-4-yl]-3-hydroxypropanoyl-CoA (R13477, EC 4.2.1.-). Catalysed by enoyl-CoA hydratase: AAT18_22815.
  3-[(3aS,4S,5R,7aS)-5-Hydroxy-7a-methyl-1-oxooctahydro-1H-inden-4-yl]-3-hydroxypropanoyl-CoA <=> 3-[(3aS,4S,5R,7aS)-5-Hydroxy-7a-methyl-1-oxooctahydro-1H-inden-4-yl]-3-oxopropanoyl-CoA (R13478). Catalysed by 3-hydroxyl acyl-CoA dehydrogenase: AAT18_04110.
  3-[(3aS,4S,5R,7aS)-5-Hydroxy-7a-methyl-1-oxooctahydro-1H-inden-4-yl]-3-oxopropanoyl-CoA => Acetyl-CoA + (3aS,4S,5R,7aS)-5-Hydroxy-7a-methyl-1-oxooctahydro-1H-indene-4-carboxyl-CoA. 3-[(3aS,4S,5R,7aS)-5-Hydroxy-7a-methyl-1-oxooctahydro-1H-inden-4-yl]-3-oxopropanoyl-CoA + CoA <=> (3aS,4S,5R,7aS)-5-Hydroxy-7a-methyl-1-oxooctahydro-1H-indene-4-carboxyl-CoA + Acetyl-CoA (R13479, EC 2.3.1.16). Catalysed by acetyl-CoA acyltransferase: AAT18_00970, AAT18_02090, AAT18_02200, AAT18_04045, AAT18_04125, AAT18_09990, AAT18_12305, AAT18_21960, AAT18_24850, AAT18_25210.
  (3aS,4S,5R,7aS)-5-Hydroxy-7a-methyl-1-oxooctahydro-1H-indene-4-carboxyl-CoA <=> (7aS)-7a-Methyl-1,5-dioxo-2,3,5,6,7,7a-hexahydro-1H-indene-4-carboxyl-CoA (R13480). Catalysed by hydroxylacyl dehydrogenase: AAT18_04035; acyl-CoA dehydrogenase: AAT18_04090.
  (7aS)-7a-Methyl-1,5-dioxo-2,3,5,6,7,7a-hexahydro-1H-indene-4-carboxyl-CoA => (3R)-2-(2-carboxyethyl)-3-methyl-6-oxocyclohex-1-ene-1-carboxyl-CoA. (7aS)-7a-Methyl-1,5-dioxo-2,3,5,6,7,7a-hexahydro-1H-indene-4-carboxyl-CoA + H2O <=> (3R)-2-(2-carboxyethyl)-3-methyl-6-oxocyclohex-1-ene-1-carboxyl-CoA (R13481, EC 4.1.-.-). Catalysed by HIEC-CoA hydrolase: AAT18_04105.
  (3R)-2-(2-carboxyethyl)-3-methyl-6-oxocyclohex-1-ene-1-carboxyl-CoA => 9-Carboxy-6-methyl-3,7-dioxononanoyl-CoA. (3R)-2-(2-carboxyethyl)-3-methyl-6-oxocyclohex-1-ene-1-carboxyl-CoA + H2O <=> 9-Carboxy-6-methyl-3,7-dioxononanoyl-CoA (R13482, EC 4.1.-.-). Catalysed by COCHEA-CoA hydrolase beta subunit: AAT18_04095.
  9-Carboxy-6-methyl-3,7-dioxononanoyl-CoA => Acetyl-CoA + 7-Carboxy-4-methyl-5-oxoheptanoyl-CoA. 9-Carboxy-6-methyl-3,7-dioxononanoyl-CoA + CoA <=> 7-Carboxy-4-methyl-5-oxoheptanoyl-CoA + Acetyl-CoA (R13483, EC 2.3.1.16). Catalysed by acetyl-CoA acyltransferase: AAT18_00970, AAT18_02090, AAT18_02200, AAT18_04045, AAT18_04125, AAT18_09990, AAT18_12305, AAT18_21960, AAT18_24850, AAT18_25210.
  7-Carboxy-4-methyl-5-oxoheptanoyl-CoA => (2E)-7-Carboxy-4-methyl-5-oxohept-2-enoyl-CoA. 7-Carboxy-4-methyl-5-oxoheptanoyl-CoA + Acceptor <=> (2E)-7-Carboxy-4-methyl-5-oxohept-2-enoyl-CoA + Reduced acceptor (R13484, EC 1.3.99.-). Catalysed by acyl-CoA dehydrogenase: AAT18_04015; acyl-CoA dehydrogenase: AAT18_04010.
  (2E)-7-Carboxy-4-methyl-5-oxohept-2-enoyl-CoA => 7-Carboxy-3-hydroxy-4-methyl-5-oxoheptanoyl-CoA. (2E)-7-Carboxy-4-methyl-5-oxohept-2-enoyl-CoA + H2O <=> 7-Carboxy-3-hydroxy-4-methyl-5-oxoheptanoyl-CoA (R13485, EC 4.2.1.-). Catalysed by enoyl-CoA hydratase: AAT18_04020, AAT18_23685.
  Delta4-Dafachronic acid => (25S)-3-Oxocholest-4-en-26-oyl-CoA. ATP + Delta4-Dafachronic acid + CoA <=> AMP + Diphosphate + (25S)-3-Oxocholest-4-en-26-oyl-CoA (R10770, EC 6.2.1.42). Catalysed by 3-oxocholest-4-en-26-oate---CoA ligase: AAT18_04190, AAT18_22230.
  (25S)-3-Oxocholest-4-en-26-oyl-CoA => 3-Oxocholest-4,24-dien-26-oyl-CoA. (25S)-3-Oxocholest-4-en-26-oyl-CoA + Acceptor <=> 3-Oxocholest-4,24-dien-26-oyl-CoA + Reduced acceptor (R13463, EC 1.3.99.-). Catalysed by 3-oxocholest-4-en-26-oyl-CoA dehydrogenase alpha subunit: AAT18_04225, AAT18_21905, AAT18_24975; 3-oxocholest-4-en-26-oyl-CoA dehydrogenase beta subunit: AAT18_04220, AAT18_21895, AAT18_24970.
  (25R)-3-Oxocholest-4-en-26-oate => (25R)-3-Oxocholest-4-en-26-oyl-CoA. (25R)-3-Oxocholest-4-en-26-oate + ATP + CoA <=> (25R)-3-Oxocholest-4-en-26-oyl-CoA + AMP + Diphosphate (R13461, EC 6.2.1.42). Catalysed by 3-oxocholest-4-en-26-oate---CoA ligase: AAT18_04190, AAT18_22230.
  (25R)-3-Oxocholest-4-en-26-oyl-CoA <=> (25S)-3-Oxocholest-4-en-26-oyl-CoA (R13462, EC 5.1.99.4). Catalysed by alpha-methylacyl-CoA racemase: AAT18_00445, AAT18_02140, AAT18_08935, AAT18_20345.
  5-Androstene-3,17-dione <=> Androstenedione (R09955, EC 5.3.3.1). Catalysed by steroid Delta-isomerase: AAT18_04150, AAT18_20785, AAT18_26480.
  3,24-Dioxocholest-4-en-26-oyl-CoA => Propanoyl-CoA + 3-Oxochol-4-en-24-oyl-CoA. 3,24-Dioxocholest-4-en-26-oyl-CoA + CoA <=> 3-Oxochol-4-en-24-oyl-CoA + Propanoyl-CoA (R13467, EC 2.3.1.16). Catalysed by acetyl-CoA acyltransferase: AAT18_00970, AAT18_02090, AAT18_02200, AAT18_04045, AAT18_04125, AAT18_09990, AAT18_12305, AAT18_21960, AAT18_24850, AAT18_25210.
  3-Oxochol-4-en-24-oyl-CoA => 3-Oxochol-4,22-dien-24-oyl-CoA. 3-Oxochol-4-en-24-oyl-CoA + Acceptor <=> 3-Oxochol-4,22-dien-24-oyl-CoA + Reduced acceptor (R13468, EC 1.3.99.-). Catalysed by 3-oxochol-4-en-24-oyl-CoA dehydrogenase: AAT18_03690.
  3-Oxochol-4,22-dien-24-oyl-CoA => (22S)-Hydroxy-3-oxochol-4-en-24-oyl-CoA. 3-Oxochol-4,22-dien-24-oyl-CoA + H2O <=> (22S)-Hydroxy-3-oxochol-4-en-24-oyl-CoA (R13469). Catalysed by 3-oxochol-4,22-dien-24-oyl-CoA hydratase (S-form): AAT18_03880, AAT18_21950.
  (22S)-Hydroxy-3-oxochol-4-en-24-oyl-CoA => 3,22-Dioxochol-4-en-24-oyl-CoA. (22S)-Hydroxy-3-oxochol-4-en-24-oyl-CoA + NAD+ <=> 3,22-Dioxochol-4-en-24-oyl-CoA + NADH + H+ (R13470, EC 1.1.1.-). Catalysed by (22S)-hydroxy-3-oxochol-4-en-24-oyl-CoA dehydrogenase: fabG (AAT18_22235).
  3,22-Dioxochol-4-en-24-oyl-CoA => Acetyl-CoA + 3-Oxopregnene-20-carboxyl-CoA. 3,22-Dioxochol-4-en-24-oyl-CoA + CoA <=> 3-Oxopregnene-20-carboxyl-CoA + Acetyl-CoA (R13471, EC 2.3.1.16). Catalysed by acetyl-CoA acyltransferase: AAT18_00970, AAT18_02090, AAT18_02200, AAT18_04045, AAT18_04125, AAT18_09990, AAT18_12305, AAT18_21960, AAT18_24850, AAT18_25210.
  3-Oxopregnene-20-carboxyl-CoA => 3-Oxo-4,17-pregnadiene-20-carboxyl-CoA. 3-Oxopregnene-20-carboxyl-CoA + Acceptor <=> 3-Oxo-4,17-pregnadiene-20-carboxyl-CoA + Reduced acceptor (R13472). Catalysed by 3-oxo-4-pregnene-20-carboxyl-CoA dehydrogenase alpha subunit: AAT18_03695; 3-oxo-4-pregnene-20-carboxyl-CoA dehydrogenase beta subunit: AAT18_03700.
  3-Oxo-4,17-pregnadiene-20-carboxyl-CoA => 17-Hydroxy-3-oxo-4-pregnene-20-carboxyl-CoA. 3-Oxo-4,17-pregnadiene-20-carboxyl-CoA + H2O <=> 17-Hydroxy-3-oxo-4-pregnene-20-carboxyl-CoA (R13473, EC 4.2.1.-). Catalysed by 3-oxo-4,17-pregnadiene-20-carboxyl-CoA hydratase alpha subunit: AAT18_03705, AAT18_21900, AAT18_25010; 3-oxo-4,17-pregnadiene-20-carboxyl-CoA hydratase beta subunit: AAT18_03710, AAT18_21890, AAT18_25000.
  17-Hydroxy-3-oxo-4-pregnene-20-carboxyl-CoA => Propanoyl-CoA + Androstenedione. 17-Hydroxy-3-oxo-4-pregnene-20-carboxyl-CoA <=> Androstenedione + Propanoyl-CoA (R13474, EC 4.1.3.-). Catalysed by 17-hydroxy-3-oxo-4-pregnene-20-carboxyl-CoA lyase: AAT18_03715, AAT18_21885, AAT18_24995.
